Organism: Sulfurimonas hongkongensis. Proteins placed by automatic annotation (unreviewed entries).

Member: pyruvate, water dikinase (EC 2.7.9.2). Genes: M947_07960 (T0JLT0)
  pyruvate + ATP + H2O = phosphoenolpyruvate + AMP + phosphate + 2 H(+) [RHEA:11364]
Member: glucose-6-phosphate isomerase (EC 5.3.1.9). Genes: pgi (M947_10270, T0JA09), pgi (M947_10500, T0KMK9)
  alpha-D-glucose 6-phosphate = beta-D-fructose 6-phosphate [RHEA:11816]
Member: triose-phosphate isomerase (EC 5.3.1.1). Genes: M947_04495 (T0JSA9)
  D-glyceraldehyde 3-phosphate = dihydroxyacetone phosphate [RHEA:18585]
Member: phosphoenolpyruvate carboxykinase (ATP) (EC 4.1.1.49). Genes: pckA (M947_03075, T0JFZ3)
  oxaloacetate + ATP = phosphoenolpyruvate + ADP + CO2 [RHEA:18617]

Pathway: gluconeogenesis (carbohydrate biosynthesis) in Sulfurimonas hongkongensis.
